Organism: Tripterygium wilfordii. Proteins placed by automatic annotation (unreviewed entries).

Member: molybdopterin synthase (EC 2.8.1.12). Genes: HS088_TW07G00583 (A0A7J7DFA3)
  2 [molybdopterin-synthase sulfur-carrier protein]-C-terminal-Gly-aminoethanethioate + cyclic pyranopterin phosphate + H2O = molybdopterin + 2 [molybdopterin-synthase sulfur-carrier protein]-C-terminal Gly-Gly + 2 H(+) [RHEA:26333]
Member: molybdopterin molybdotransferase (EC 2.10.1.1); molybdopterin adenylyltransferase (EC 2.7.7.75). Genes: HS088_TW02G00680 (A0A7J7DZP3)
  adenylyl-molybdopterin + molybdate = Mo-molybdopterin + AMP + H(+) [RHEA:35047]
  molybdopterin + ATP + H(+) = adenylyl-molybdopterin + diphosphate [RHEA:31331]
Member: molybdopterin-synthase adenylyltransferase (EC 2.7.7.80); molybdopterin synthase sulfurtransferase (EC 2.8.1.11). Genes: MOCS3 (HS088_TW21G00569, A0A7J7C2S4)
  [molybdopterin-synthase sulfur-carrier protein]-C-terminal Gly-Gly + ATP + H(+) = [molybdopterin-synthase sulfur-carrier protein]-C-terminal Gly-Gly-AMP + diphosphate [RHEA:43616]
  [molybdopterin-synthase sulfur-carrier protein]-C-terminal Gly-Gly-AMP + S-sulfanyl-L-cysteinyl-[cysteine desulfurase] + AH2 = [molybdopterin-synthase sulfur-carrier protein]-C-terminal-Gly-aminoethanethioate + L-cysteinyl-[cysteine desulfurase] + A + AMP + 2 H(+) [RHEA:48612]
Member: cyclic pyranopterin monophosphate synthase (EC 4.6.1.17). Genes: HS088_TW18G00808 (A0A7J7CDB0), HS088_TW17G01054 (A0A7J7CHH6)
  (8S)-3',8-cyclo-7,8-dihydroguanosine 5'-triphosphate = cyclic pyranopterin phosphate + diphosphate [RHEA:49580]
Member: cyclic pyranopterin monophosphate synthase (EC 4.6.1.17); GTP 3',8-cyclase (EC 4.1.99.22). Genes: HS088_TW01G00612 (A0A7J7E309)
  (8S)-3',8-cyclo-7,8-dihydroguanosine 5'-triphosphate = cyclic pyranopterin phosphate + diphosphate [RHEA:49580]
  GTP + AH2 + S-adenosyl-L-methionine = (8S)-3',8-cyclo-7,8-dihydroguanosine 5'-triphosphate + 5'-deoxyadenosine + L-methionine + A + H(+) [RHEA:49576]
Other members. Genes: HS088_TW20G00673 (A0A7J7C870)

Pathway: molybdopterin biosynthesis (cofactor biosynthesis) in Tripterygium wilfordii.
